1,4-dihydroxy-2-naphthoate biosynthesis in Rothia dentocariosa

Class: Quinol/quinone metabolism. Proteins placed by automatic annotation (unreviewed entries).

Sub-pathway: 1,4-dihydroxy-2-naphthoate from chorismate
Step 2 of 7: 2-succinyl-5-enolpyruvyl-6-hydroxy-3-cyclohexene-1-carboxylic-acid synthase (EC 2.2.1.9). Genes: menD (CRM92_04920, A0A2A8D9B6)
  isochorismate + 2-oxoglutarate + H(+) = 5-enolpyruvoyl-6-hydroxy-2-succinyl-cyclohex-3-ene-1-carboxylate + CO2 [RHEA:25593]
Step 4 of 7: o-succinylbenzoate synthase (EC 4.2.1.113). Genes: menC (CRM92_04915, A0A2A8D8S0)
  (1R,6R)-6-hydroxy-2-succinyl-cyclohexa-2,4-diene-1-carboxylate = 2-succinylbenzoate + H2O [RHEA:10196]
Step 6 of 7: 1,4-dihydroxy-2-naphthoyl-CoA synthase (EC 4.1.3.36). Genes: menB (CRM92_04945, A0A2A8D992)
  2-succinylbenzoyl-CoA + H(+) = 1,4-dihydroxy-2-naphthoyl-CoA + H2O [RHEA:26562]
